Protoheme biosynthesis in Pseudazoarcus pumilus

Class: Porphyrin-containing compound metabolism. Proteins placed by automatic annotation (unreviewed entries).

Sub-pathway: protoheme from protoporphyrin-IX
Step 1 of 1: protoporphyrin ferrochelatase (EC 4.98.1.1); coproporphyrin ferrochelatase (EC 4.99.1.9). Genes: hemH (C0099_07290, A0A2I6S669)
  heme b + 2 H(+) = protoporphyrin IX + Fe(2+) [RHEA:22584]
  Fe-coproporphyrin III + 2 H(+) = coproporphyrin III + Fe(2+) [RHEA:49572]

Not placed at a step:
Other members. Genes: C0099_03990 (A0A2I6S4J2)
